Organism: Prunus avium
Source: SweetcherryCyc enzyme list, placed on PMN pathways by enzyme name (computationally predicted pathway/genome database)

Reactions in order:
1. S-adenosyl-L-methionine + H+ => S-adenosyl 3-(methylsulfanyl)propylamine + CO2 (EC 4.1.1.50)
   enzyme: S-adenosylmethionine decarboxylase, encoded by PAV_SC0000184.1_G030.1.MK, PAV_SC0000588.1_G480.1.MK
2. spermidine + S-adenosyl 3-(methylsulfanyl)propylamine => H+ + spermine + S-methyl-5'-thioadenosine (EC 2.5.1.22)
   enzyme: spermine synthase, encoded by PAV_SC0000861.1_G010.1.MK, PAV_SC0000129.1_G630.1.MK, PAV_SC0001335.1_G040.1.MK

Genes (5): BUD2, PAV_SC0000588.1_G480.1.MK, PAV_SC0000861.1_G010.1.MK, PAV_SC0000129.1_G630.1.MK, SPDS3

This is the pathway spermine biosynthesis

Identifier: ARGSPECAT-PWY
Pathway class: Amide, Amidine, Amine, and Polyamine Biosynthesis
Part of: superpathway of polyamine biosynthesis
Linked pathways: spermine -> β-alanine biosynthesis; S-adenosyl-L-methionine -> S-adenosyl-L-methionine biosynthesis; spermidine -> spermidine biosynthesis I
Evidence in the reference record: experimental
References: PMID 3157043, 9573363

Summary (from the reference record of this pathway):
General Information: The polyamines (the most common of which are putrescine, spermidine and spermine) are a group of positively charged organic polycations that are involved in many biological processes, including binding to nucleic acids, stabilizing membranes, and stimulating several enzymes. In plants, polyamines have been involved in senescence and morphogenesis [PMID 11537482]. Their specific molecular functions in vivo are however not yet fully understood. putrescine and spermidine are found in all life forms, and spermine is found mostly in eukaryotes. spermine is formed by the addition of a propylamine moiety to spermidine, catalyzed by an aminopropyltransferase termed spermine synthase. The propylamine group is transferred from S-adenosyl 3-(methylthio)propylamine, which is produced by the action of the pyruvoyl-containing enzyme adenosylmethionine decarboxylase. The other product of the aminopropyltransferase reaction is S-methyl-5'-thioadenosine (MTA), which is recycled back to L-methionine.
